Organism: Homo sapiens

Components:
- UQCC4 (Ubiquinol-cytochrome c reductase complex assembly factor 4, UniProt Q4G0I0)
- COX20 (Cytochrome c oxidase assembly protein COX20, mitochondrial, UniProt Q5RI15)
- UQCC2 (Ubiquinol-cytochrome c reductase complex assembly factor 2, UniProt Q9BRT2)
- UQCC1 (Ubiquinol-cytochrome c reductase complex assembly factor 1, UniProt Q9NVA1)

hu.MAP: huMAP3_11259.1
Evidence: machine learning method evidence used in automatic assertion (ECO:0008004)

Complex: Predicted complex COX20-UQCC1-UQCC2-UQCC4
Complex Portal accession: CPX-24542